Aminobenzoate degradation - Nocardioides aromaticivorans
KEGG pathway naro00627
Organism: Nocardioides aromaticivorans (Prokaryotes > Bacteria > Actinomycetota > Nocardioides)
The steps and any description are KEGG's general ones. This genome's genes are matched to them by orthology.
Class: Metabolism > Xenobiotics biodegradation and metabolism

[Reactions]
  Anthranilate => Catechol. Anthranilate + Oxygen + NADH + H+ <=> Catechol + Ammonia + CO2 + NAD+ (R00823, EC 1.14.12.1). Catalysed by anthranilate 1,2-dioxygenase ferredoxin component: CFH99_00815.
  Anthranilate => Catechol. Anthranilate + Oxygen + NADPH + H+ <=> Catechol + Ammonia + CO2 + NADP+ (R00825, EC 1.14.12.1). Catalysed by anthranilate 1,2-dioxygenase ferredoxin component: CFH99_00815.
  Anthranilate => Anthraniloyl-CoA. ATP + Anthranilate + CoA <=> AMP + Diphosphate + Anthraniloyl-CoA (R00982, EC 6.2.1.32). Catalysed by 2-aminobenzoate-CoA ligase: CFH99_00735.
  Anthraniloyl-CoA => 2-Amino-5-oxocyclohex-1-enecarbonyl-CoA. Anthraniloyl-CoA + Oxygen + 2 NADH + 2 H+ <=> 2-Amino-5-oxocyclohex-1-enecarbonyl-CoA + H2O + 2 NAD+ (R03998, EC 1.14.13.40). Catalysed by anthraniloyl-CoA monooxygenase: CFH99_00740.
  Anthraniloyl-CoA => 2-Amino-5-oxocyclohex-1-enecarbonyl-CoA. Anthraniloyl-CoA + Oxygen + 2 NADPH + 2 H+ <=> 2-Amino-5-oxocyclohex-1-enecarbonyl-CoA + H2O + 2 NADP+ (R03999, EC 1.14.13.40). Catalysed by anthraniloyl-CoA monooxygenase: CFH99_00740.
  Crotonoyl-CoA => (S)-3-Hydroxybutanoyl-CoA. (S)-3-Hydroxybutanoyl-CoA <=> Crotonoyl-CoA + H2O (R03026, EC 4.2.1.17). Catalysed by enoyl-CoA hydratase: CFH99_08870, CFH99_16765.
  Thiobenzamide => Thiobenzamide S-oxide. Thiobenzamide + Oxygen + NADPH + H+ <=> Thiobenzamide S-oxide + NADP+ + H2O (R07836, EC 1.14.13.-). Catalysed by monooxygenase: CFH99_04445, CFH99_04605, CFH99_22060, CFH99_22500, CFH99_24275.
  Thiobenzamide S-oxide => Thiobenzamide S,S-dioxide. Thiobenzamide S-oxide + NADPH + H+ + Oxygen <=> Thiobenzamide S,S-dioxide + NADP+ + H2O (R07837, EC 1.14.13.-). Catalysed by monooxygenase: CFH99_04445, CFH99_04605, CFH99_22060, CFH99_22500, CFH99_24275.
  Benzonitrile => Benzamide. Benzonitrile + H2O <=> Benzamide (R05596, EC 4.2.1.84). Catalysed by nitrile hydratase subunit alpha: nthA (CFH99_04985); nitrile hydratase subunit beta: nthB (CFH99_04980).
  Benzamide => Benzoate. Benzamide + H2O <=> Benzoate + Ammonia (R05590, EC 3.5.1.4). Catalysed by amidase: CFH99_03635, CFH99_04865, CFH99_04975, CFH99_05130, CFH99_17490.
  o-Methoxyphenol => Catechol. o-Methoxyphenol + [Reduced NADPH---hemoprotein reductase] + Oxygen <=> Catechol + [Oxidized NADPH---hemoprotein reductase] + Formaldehyde + H2O (R12301, EC 1.14.14.-). Catalysed by aromatic O-demethylase, cytochrome P450 subunit: CFH99_21935.
